# Carbon fixation pathways in prokaryotes - Halomonas elongata
KEGG pathway hel00720
Organism: Halomonas elongata (Prokaryotes > Bacteria > other Gammaproteobacteria > Halomonas)
Projected from a reference pathway through KEGG orthologs, so not all of it need apply to this organism.
Class: Metabolism > Energy metabolism

Carbon fixation is an important pathway for autotrophs living in various environments. Plants and cyanobacteria fix CO2 as organic compounds using solar energy mainly by the reductive pentose phosphate cycle (also called Calvin cycle, Calvin-Benson cycle, or Calvin-Benson-Bassham cycle). There are, at least, five additional carbon fixation pathways known to exist in autotrophic bacteria and archaea, which differ in reducing compounds, energy source, and oxygen sensitivity of enzymes. (i) The reductive citric acid cycle (Arnon-Buchanan cycle) is found in microaerophiles and anaerobes, such as green sulfur bacteria. In one complete turn of this cycle, four molecules of CO2 are fixed by the enzymes that are sensitive to oxygen, resulting in the production of one molecule of oxaloacetate, which is itself an intermediate of the cycle. (ii) The reductive acetyl-CoA pathway (Wood-Ljungdahl pathway) is found in strictly anaerobic bacteria and archaea (Proteobacteria, Planctomycetes, Spirochaetes, and Euryarchaeota), some of which are methane-forming. A bifunctional enzyme, carbon monoxide dehydrogenase/acetyl-CoA synthase, catalyzes the reactions from CO2 to CO and from CO2 to a methyl group, and then to generate acetyl-CoA. (iii) The 3-hydroxypropionate bicycle is found in some green non-sulphur bacteria of the family Chloroflexaceae. In one complete turn of this bicycle, three molecules of bicarbonate are converted into one molecule of pyruvate. In addition, this bicycle provides the secondary benefit of useful intermediates for biosynthesis: acetyl-CoA, glyoxylate, and succinyl-CoA. (iv) The hydroxypropionate-hydroxybutyrate cycle is found in aerobic Crenarchaeota, Acidianus, Metallosphaera, and Sulfolobales. Some of the intermediates and the carboxylation reactions are the same as in the 3-hydroxypropionate bicycle. One complete turn of this cycle generates two molecules of acetyl-CoA, one of which is reutilized in the the cycle and the other is removed for cell material biosynthesis. (v) The dicarboxylate-hydroxybutyrate cycle was named after its intermediates: succinate (a kind of dicarboxylate) and hydroxybutyrate. This cycle has been found only in Ignicoccus hospitals, a strictly anaerobic hyperthermophilic archaea. Recent genome study suggests that this cycle may exist in Desulfurococcales (to which Ignicoccus belongs) and Thermoproteales (a taxon close to the origin of archaea). The first half of the cycle, from acetyl-CoA to succinate-CoA, corresponds to the reductive citric acid cycle and the latter half of the cycle, from succinate-CoA to two molecules of acetyl-CoA, corresponds to the hydroxypropionate-hydroxybutyrate cycle.

Reductive citrate cycle (Arnon-Buchanan cycle) (module M00173, partly present)
(1) Acetyl-CoA => Pyruvate. Reaction R01196 or R10866. No gene is listed for this step.
(2) Pyruvate => Phosphoenolpyruvate. ATP + Pyruvate + H2O <=> AMP + Phosphoenolpyruvate + Orthophosphate (R00199, EC 2.7.9.2). Catalysed by pyruvate, water dikinase: ppsA (HELO_2433).
(3) Phosphoenolpyruvate => Oxaloacetate. Orthophosphate + Oxaloacetate <=> H2O + Phosphoenolpyruvate + CO2 (R00345, EC 4.1.1.31). Catalysed by phosphoenolpyruvate carboxylase: ppc (HELO_3010).
Alternative to steps 2-3: Pyruvate => Oxaloacetate. ATP + Pyruvate + HCO3- <=> ADP + Orthophosphate + Oxaloacetate (R00344, EC 6.4.1.1). Catalysed by pyruvate carboxylase subunit A: HELO_2206.
(4) Oxaloacetate => (S)-Malate. (S)-Malate + NAD+ <=> Oxaloacetate + NADH + H+ (R00342, EC 1.1.1.37). Catalysed by malate dehydrogenase: mdh (HELO_1693).
(5) (S)-Malate <=> Fumarate. (S)-Malate <=> Fumarate + H2O (R01082, EC 4.2.1.2). Catalysed by fumarate hydratase, class I: fumA (HELO_2547); fumarate hydratase, class II: fumC (HELO_2298).
(6) Fumarate <=> Succinate. Quinone + Succinate <=> Hydroquinone + Fumarate (R02164, EC 1.3.5.1). Catalysed by succinate dehydrogenase flavoprotein subunit: sdhA (HELO_3114); succinate dehydrogenase iron-sulfur subunit: sdhB (HELO_3113); succinate dehydrogenase cytochrome b subunit: sdhC (HELO_3116); succinate dehydrogenase membrane anchor subunit: sdhD (HELO_3115).
(7) Succinate => Succinyl-CoA. ATP + Succinate + CoA <=> ADP + Orthophosphate + Succinyl-CoA (R00405, EC 6.2.1.5). Catalysed by succinyl-CoA synthetase alpha subunit: sucD (HELO_3108); succinyl-CoA synthetase beta subunit: sucC (HELO_3109).
(8) Succinyl-CoA => 2-Oxoglutarate. Reaction R01197. No gene is listed for this step.
(9) 2-Oxoglutarate => Isocitrate. Isocitrate + NADP+ <=> 2-Oxoglutarate + CO2 + NADPH + H+ (R00267, EC 1.1.1.42). Catalysed by isocitrate dehydrogenase: icd (HELO_3063), HELO_3252.
(10) Isocitrate => cis-Aconitate. Isocitrate <=> cis-Aconitate + H2O (R01900, EC 4.2.1.3). Catalysed by aconitate hydratase: acnA (HELO_3816); aconitate hydratase 2 / 2-methylisocitrate dehydratase: acnB (HELO_2437).
(11) cis-Aconitate => Citrate. Citrate <=> cis-Aconitate + H2O (R01325, EC 4.2.1.3). Catalysed by aconitate hydratase: acnA; aconitate hydratase 2 / 2-methylisocitrate dehydratase: acnB.
(12) Citrate => (3S)-Citryl-CoA. Reaction R01322. No gene is listed for this step.
(13) (3S)-Citryl-CoA => Oxaloacetate + Acetyl-CoA. Reaction R00354. No gene is listed for this step.

Further reactions
Acetyl-CoA => Malonyl-CoA. ATP + Acetyl-CoA + HCO3- <=> ADP + Orthophosphate + Malonyl-CoA (R00742, EC 6.4.1.2). Catalysed by acetyl-CoA carboxylase, biotin carboxylase subunit: accC (HELO_2180); acetyl-CoA carboxylase carboxyl transferase subunit alpha: accA (HELO_3788); acetyl-CoA carboxylase carboxyl transferase subunit beta: accD (HELO_2240); acetyl-CoA carboxylase biotin carboxyl carrier protein: accB (HELO_2181).
Acetoacetyl-CoA => Acetyl-CoA. 2 Acetyl-CoA <=> CoA + Acetoacetyl-CoA (R00238, EC 2.3.1.9). Catalysed by acetyl-CoA C-acetyltransferase: phbA (HELO_4131), thlA (HELO_2140), HELO_3947.
Formate + Tetrahydrofolate => 10-Formyltetrahydrofolate. Tetrahydrofolate + Formate + ATP <=> ADP + Orthophosphate + 10-Formyltetrahydrofolate (R00943, EC 6.3.4.3). Catalysed by formate--tetrahydrofolate ligase: fhs (HELO_2461).
10-Formyltetrahydrofolate => 5,10-Methenyltetrahydrofolate. 5,10-Methenyltetrahydrofolate + H2O <=> 10-Formyltetrahydrofolate + H+ (R01655, EC 3.5.4.9). Catalysed by methylenetetrahydrofolate dehydrogenase (NADP+) / methenyltetrahydrofolate cyclohydrolase: folD (HELO_2344).
5,10-Methenyltetrahydrofolate => 5,10-Methylenetetrahydrofolate. 5,10-Methylenetetrahydrofolate + NADP+ <=> 5,10-Methenyltetrahydrofolate + NADPH (R01220, EC 1.5.1.5). Catalysed by methylenetetrahydrofolate dehydrogenase (NADP+) / methenyltetrahydrofolate cyclohydrolase: folD.
5,10-Methylenetetrahydrofolate => 5-Methyltetrahydrofolate. 5-Methyltetrahydrofolate + NAD+ <=> 5,10-Methylenetetrahydrofolate + NADH + H+ (R07168, EC 1.5.1.54). Catalysed by methylenetetrahydrofolate reductase (NADH): metF (HELO_1204), HELO_2353.
Acetate => Acetyl-CoA. ATP + Acetate + CoA <=> AMP + Diphosphate + Acetyl-CoA (R00235, EC 6.2.1.1). Catalysed by acetyl-CoA synthetase: HELO_2142, acsA (HELO_3563).
